Organism: Oryza brachyantha
Source: MapMan bin assignment (PLAZA 5.0)

Genes assigned to this bin (3):
- OB02G43470
- LOC102710244 (phosphate transporter PHO1-1-like)
- LOC102701830 (phosphate transporter PHO1-3)

MapMan bin: Solute transport > carrier-mediated transport > IT superfamily > phosphate transporter (PHO)
Identifier: 24.2.7.4
Parent bin: Solute transport > carrier-mediated transport > IT superfamily
